A KEGG organism pathway
Organism: Microbacterium limosum (Prokaryotes > Bacteria > Actinomycetota > Microbacterium)
Projected from a reference pathway through KEGG orthologs, so not all of it need apply to this organism.

## Reaction sequence 1
(1) UDP => dUDP. dUDP + Thioredoxin disulfide + H2O <=> Thioredoxin + UDP (R02018, EC 1.17.4.1). Catalysed by ribonucleoside-diphosphate reductase alpha chain: nrdE (RYJ27_09920); ribonucleoside-diphosphate reductase beta chain: nrdF (RYJ27_09915).
(2) dUDP <=> dUTP. ATP + dUDP <=> ADP + dUTP (R02331, EC 2.7.4.6). Catalysed by nucleoside-diphosphate kinase: ndk (RYJ27_05285).
(3) dUTP => dUMP. dUTP + H2O <=> dUMP + Diphosphate (R02100, EC 3.6.1.23). Catalysed by dUTP diphosphatase: dut (RYJ27_06165).
(4) dUMP => dTMP. 5,10-Methylenetetrahydrofolate + dUMP + NADPH + H+ <=> Tetrahydrofolate + dTMP + NADP+ (R06613, EC 2.1.1.148). Catalysed by thymidylate synthase (FAD): thyX (RYJ27_07830).
(5) dTMP => dTDP. ATP + dTMP <=> ADP + dTDP (R02094, EC 2.7.4.9). Catalysed by dTMP kinase: tmk (RYJ27_03305).
(6) dTDP <=> dTTP. ATP + dTDP <=> ADP + dTTP (R02093, EC 2.7.4.6). Catalysed by nucleoside-diphosphate kinase: ndk.

## Reaction sequence 2
(1) UMP <=> UDP. ATP + UMP <=> ADP + UDP (R00158, EC 2.7.4.22). Catalysed by uridylate kinase: pyrH (RYJ27_04965).
(2) UDP <=> UTP. ATP + UDP <=> ADP + UTP (R00156, EC 2.7.4.6). Catalysed by nucleoside-diphosphate kinase: ndk.
(3) UTP => CTP. ATP + UTP + Ammonia <=> ADP + Orthophosphate + CTP (R00571, EC 6.3.4.2). Catalysed by CTP synthase: RYJ27_03970. Alternatively: ATP + UTP + L-Glutamine + H2O <=> ADP + Orthophosphate + CTP + L-Glutamate (R00573, EC 6.3.4.2). Catalysed by CTP synthase: RYJ27_03970.
(4) CTP <=> CDP. ATP + CDP <=> ADP + CTP (R00570, EC 2.7.4.6). Catalysed by nucleoside-diphosphate kinase: ndk.

## Reaction sequence 3
(1) ADP => dADP. dADP + Thioredoxin disulfide + H2O <=> Thioredoxin + ADP (R02017, EC 1.17.4.1). Catalysed by ribonucleoside-diphosphate reductase alpha chain: nrdE; ribonucleoside-diphosphate reductase beta chain: nrdF.
(2) dADP => dATP. ATP + dADP <=> ADP + dATP (R01137, EC 2.7.4.6). Catalysed by nucleoside-diphosphate kinase: ndk.
(3) New starting compound: GDP => dGDP. dGDP + Thioredoxin disulfide + H2O <=> GDP + Thioredoxin (R02019, EC 1.17.4.1). Catalysed by ribonucleoside-diphosphate reductase alpha chain: nrdE; ribonucleoside-diphosphate reductase beta chain: nrdF.
(4) dGDP => dGTP. ATP + dGDP <=> ADP + dGTP (R01857, EC 2.7.4.6). Catalysed by nucleoside-diphosphate kinase: ndk.
(5) New starting compound: CDP => dCDP. dCDP + Thioredoxin disulfide + H2O <=> Thioredoxin + CDP (R02024, EC 1.17.4.1). Catalysed by ribonucleoside-diphosphate reductase alpha chain: nrdE; ribonucleoside-diphosphate reductase beta chain: nrdF.
(6) dCDP <=> dCTP. ATP + dCDP <=> ADP + dCTP (R02326, EC 2.7.4.6). Catalysed by nucleoside-diphosphate kinase: ndk.
(7) New starting compound: UDP => dUDP. Reaction R02018 (nrdE, nrdF), as in step 1 of reaction sequence 1.
(8) dUDP <=> dUTP. Reaction R02331 (ndk), as in step 2 of reaction sequence 1.

## Reaction sequence 4
(1) L-Glutamine => Carbamoyl phosphate. 2 ATP + L-Glutamine + HCO3- + H2O <=> 2 ADP + Orthophosphate + L-Glutamate + Carbamoyl phosphate (R00575, EC 6.3.5.5). Catalysed by carbamoyl-phosphate synthase large subunit: carB (RYJ27_06490); carbamoyl-phosphate synthase small subunit: carA (RYJ27_06485).
(2) Carbamoyl phosphate => N-Carbamoyl-L-aspartate. Carbamoyl phosphate + L-Aspartate <=> Orthophosphate + N-Carbamoyl-L-aspartate (R01397, EC 2.1.3.2). Catalysed by aspartate carbamoyltransferase catalytic subunit: RYJ27_06470.
(3) N-Carbamoyl-L-aspartate <=> (S)-Dihydroorotate. (S)-Dihydroorotate + H2O <=> N-Carbamoyl-L-aspartate (R01993, EC 3.5.2.3). Catalysed by dihydroorotase: RYJ27_06475.
(4) (S)-Dihydroorotate <=> Orotate. (S)-Dihydroorotate + Quinone <=> Orotate + Hydroquinone (R01868, EC 1.3.5.2). Catalysed by dihydroorotate dehydrogenase: RYJ27_04535.
(5) Orotate + 5-Phospho-alpha-D-ribose 1-diphosphate <=> Orotidine 5'-phosphate. Orotidine 5'-phosphate + Diphosphate <=> Orotate + 5-Phospho-alpha-D-ribose 1-diphosphate (R01870, EC 2.4.2.10). Catalysed by orotate phosphoribosyltransferase: pyrE (RYJ27_12635).
(6) Orotidine 5'-phosphate => UMP. Orotidine 5'-phosphate <=> UMP + CO2 (R00965, EC 4.1.1.23). Catalysed by orotidine-5'-phosphate decarboxylase: pyrF (RYJ27_06495).

## Further reactions
* 3-Ureidopropionate => beta-Alanine. 3-Ureidopropionate + H2O <=> beta-Alanine + CO2 + Ammonia (R00905, EC 3.5.1.6). Catalysed by beta-ureidopropionase / N-carbamoyl-L-amino-acid hydrolase: RYJ27_12025.
* (R)-3-Ureidoisobutyrate => (R)-3-Amino-2-methylpropanoate. (R)-3-Ureidoisobutyrate + H2O <=> (R)-3-Amino-2-methylpropanoate + CO2 + Ammonia (R04666, EC 3.5.1.6). Catalysed by beta-ureidopropionase / N-carbamoyl-L-amino-acid hydrolase: RYJ27_12025.
* Uracil => UMP. UMP + Diphosphate <=> Uracil + 5-Phospho-alpha-D-ribose 1-diphosphate (R00966, EC 2.4.2.9). Catalysed by uracil phosphoribosyltransferase: upp (RYJ27_02130); pyrimidine operon attenuation protein / uracil phosphoribosyltransferase: pyrR (RYJ27_06465).
* UMP => Uridine. UMP + H2O <=> Uridine + Orthophosphate (R00963, EC 3.1.3.5). Catalysed by 5'-nucleotidase: RYJ27_12630.
* Uridine => UMP. ATP + Uridine <=> ADP + UMP (R00964, EC 2.7.1.48). Catalysed by uridine kinase: RYJ27_08025.
* Uridine => UMP. UTP + Uridine <=> UDP + UMP (R00967). Catalysed by uridine kinase: RYJ27_08025.
* Uridine => UMP. GTP + Uridine <=> GDP + UMP (R00968, EC 2.7.1.48). Catalysed by uridine kinase: RYJ27_08025.
* Uridine => UMP. ITP + Uridine <=> IDP + UMP (R00970). Catalysed by uridine kinase: RYJ27_08025.
* Uridine => UMP. dGTP + Uridine <=> dGDP + UMP (R01880). Catalysed by uridine kinase: RYJ27_08025.
* Uridine => UMP. dTTP + Uridine <=> dTDP + UMP (R02097). Catalysed by uridine kinase: RYJ27_08025.
* Uridine => UMP. dCTP + Uridine <=> dCDP + UMP (R02327). Catalysed by uridine kinase: RYJ27_08025.
* Uridine => UMP. dUTP + Uridine <=> dUDP + UMP (R02332). Catalysed by uridine kinase: RYJ27_08025.
* dUMP => dUDP. ATP + dUMP <=> ADP + dUDP (R02098, EC 2.7.4.9). Catalysed by dTMP kinase: tmk.
* dUMP => Deoxyuridine. dUMP + H2O <=> Deoxyuridine + Orthophosphate (R02102, EC 3.1.3.5). Catalysed by 5'-nucleotidase: RYJ27_12630.
* Deoxyuridine => dUMP. ATP + Deoxyuridine <=> ADP + dUMP (R02099, EC 2.7.1.21). Catalysed by thymidine kinase: RYJ27_03220.
* Deoxyuridine <=> Uracil. Deoxyuridine + Orthophosphate <=> Uracil + 2-Deoxy-D-ribose 1-phosphate (R02484, EC 2.4.2.4). Catalysed by thymidine phosphorylase: RYJ27_09085.
* dTMP => Thymidine. dTMP + H2O <=> Thymidine + Orthophosphate (R01569, EC 3.1.3.5). Catalysed by 5'-nucleotidase: RYJ27_12630.
* Thymidine => dTMP. ATP + Thymidine <=> ADP + dTMP (R01567, EC 2.7.1.21). Catalysed by thymidine kinase: RYJ27_03220.
* Thymidine <=> Thymine + 2-Deoxy-D-ribose 1-phosphate. Thymidine + Orthophosphate <=> Thymine + 2-Deoxy-D-ribose 1-phosphate (R01570, EC 2.4.2.4). Catalysed by thymidine phosphorylase: RYJ27_09085.
* dTTP => dTMP. dTTP + H2O <=> dTMP + Diphosphate (R11323, EC 3.6.1.-). Catalysed by nucleoside triphosphate pyrophosphatase: RYJ27_08985.
* UTP => UMP. UTP + H2O <=> UMP + Diphosphate (R00662, EC 3.6.1.-). Catalysed by nucleoside triphosphate pyrophosphatase: RYJ27_08985.
* CTP => CMP. CTP + H2O <=> CMP + Diphosphate (R00515, EC 3.6.1.-). Catalysed by nucleoside triphosphate pyrophosphatase: RYJ27_08985.
* Cytidine => CMP. ATP + Cytidine <=> ADP + CMP (R00513, EC 2.7.1.48). Catalysed by uridine kinase: RYJ27_08025.
* CMP => Cytidine. CMP + H2O <=> Cytidine + Orthophosphate (R00511, EC 3.1.3.5). Catalysed by 5'-nucleotidase: RYJ27_12630.
* Cytidine => CMP. UTP + Cytidine <=> UDP + CMP (R00516). Catalysed by uridine kinase: RYJ27_08025.
* CMP <=> CDP. ATP + CMP <=> ADP + CDP (R00512, EC 2.7.4.25). Catalysed by CMP/dCMP kinase: cmk (RYJ27_04010).
* dCMP => Deoxycytidine. dCMP + H2O <=> Deoxycytidine + Orthophosphate (R01664, EC 3.1.3.5). Catalysed by 5'-nucleotidase: RYJ27_12630.
* dCMP <=> dCDP. ATP + dCMP <=> ADP + dCDP (R01665, EC 2.7.4.25). Catalysed by CMP/dCMP kinase: cmk.
* 2'-Deoxy-5-hydroxymethylcytidine-5'-diphosphate => 2'-Deoxy-5-hydroxymethylcytidine-5'-triphosphate. 2'-Deoxy-5-hydroxymethylcytidine-5'-diphosphate + ATP <=> 2'-Deoxy-5-hydroxymethylcytidine-5'-triphosphate + ADP (R00139, EC 2.7.4.6). Catalysed by nucleoside-diphosphate kinase: ndk.
* Deoxycytidine => Deoxyuridine. Deoxycytidine + H2O <=> Deoxyuridine + Ammonia (R02485, EC 3.5.4.5). Catalysed by cytidine deaminase: RYJ27_09090.
* dCTP => dUTP. dCTP + H2O <=> dUTP + Ammonia (R02325, EC 3.5.4.13). Catalysed by dCTP deaminase: dcd (RYJ27_12870).
* Cytidine => CMP. GTP + Cytidine <=> GDP + CMP (R00517, EC 2.7.1.48). Catalysed by uridine kinase: RYJ27_08025.
* Cytidine => CMP. dATP + Cytidine <=> dADP + CMP (R01548). Catalysed by uridine kinase: RYJ27_08025.
* Cytidine => Uridine. Cytidine + H2O <=> Uridine + Ammonia (R01878, EC 3.5.4.5). Catalysed by cytidine deaminase: RYJ27_09090.
* Cytidine => CMP. dGTP + Cytidine <=> dGDP + CMP (R02091). Catalysed by uridine kinase: RYJ27_08025.
* Cytidine => CMP. dCTP + Cytidine <=> dCDP + CMP (R02371). Catalysed by uridine kinase: RYJ27_08025.
* Cytidine => CMP. dUTP + Cytidine <=> dUDP + CMP (R02372). Catalysed by uridine kinase: RYJ27_08025.

This pathway is Pyrimidine metabolism - Microbacterium limosum.
KEGG pathway mliy00240
Class: Metabolism > Nucleotide metabolism

## Modules complete in this genome
* Pyrimidine ribonucleotide biosynthesis, UMP => UDP/UTP,CDP/CTP (M00052)
* Deoxyribonucleotide biosynthesis, ADP/GDP/CDP/UDP => dATP/dGTP/dCTP/dUTP (M00053)
* Pyrimidine deoxyribonucleotide biosynthesis, UDP => dTTP (M00938)
